1-deoxy-D-xylulose 5-phosphate biosynthesis in Micromonospora wenchangensis

Class: Metabolic intermediate biosynthesis. Proteins placed by automatic annotation (unreviewed entries).

Sub-pathway: 1-deoxy-D-xylulose 5-phosphate from D-glyceraldehyde 3-phosphate and pyruvate
Step 1 of 1: 1-deoxy-D-xylulose-5-phosphate synthase (EC 2.2.1.7). Genes: dxs (B5D80_25160, A0A246RG87)
  D-glyceraldehyde 3-phosphate + pyruvate + H(+) = 1-deoxy-D-xylulose 5-phosphate + CO2 [RHEA:12605]
